Organism: Zea mays
Source: MapMan bin assignment (PLAZA 5.0)

Genes assigned to this bin (1):
- LOC103632502 (DNA topoisomerase 6 subunit B)

MapMan bin: Cell cycle organisation > DNA replication > endoreduplication > somatic DNA topoisomerase VI complex > subunit TOP6B
Identifier: 13.2.6.1.2
Parent bin: Cell cycle organisation > DNA replication > endoreduplication > somatic DNA topoisomerase VI complex
